# Ubiquinone and other terpenoid-quinone biosynthesis - Rhodococcus pyridinivorans SB3094
KEGG pathway rpy00130
Organism: Rhodococcus pyridinivorans SB3094 (Prokaryotes > Bacteria > Actinomycetota > Rhodococcus)
Genes are placed on KEGG's reference pathway by orthology. The organism may not use every step.
Class: Metabolism > Metabolism of cofactors and vitamins

Ubiquinone (UQ), also called coenzyme Q, and plastoquinone (PQ) are electron carriers in oxidative phosphorylation and photosynthesis, respectively. The quinoid nucleus of ubiquinone is derived from the shikimate pathway; 4-hydroxybenzoate is directly formed from chorismate in bacteria, while it can be formed from either chorismate or tyrosine in yeast. The following biosynthesis of terpenoid moiety involves reactions of prenylation, decarboxylation, and three hydroxylations alternating with three methylations. The order of these reactions are somewhat different between bacteria and yeast. Phylloquinone (vitamin K1), menaquinone (vitamin K2), and tocopherol (vitamin E) are fat-soluble vitamins. Phylloquinone is a compound present in all photosynthetic plants serving as a cofactor for photosystem I-mediated electron transport. Menaquinone is an obligatory component of the electron-transfer pathway in bacteria.

Menaquinone biosynthesis, chorismate (+ polyprenyl-PP) => menaquinol (module M00116, partly present)
1) Chorismate <=> Isochorismate (R01717, EC 5.4.4.2). Catalysed by isochorismate synthase: Y013_11515, Y013_19765.
2) Isochorismate => 2-Succinyl-5-enolpyruvyl-6-hydroxy-3-cyclohexene-1-carboxylate. Isochorismate + 2-Oxoglutarate <=> 2-Succinyl-5-enolpyruvyl-6-hydroxy-3-cyclohexene-1-carboxylate + CO2 (R08165, EC 2.2.1.9). Catalysed by 2-succinyl-5-enolpyruvyl-6-hydroxy-3-cyclohexene-1-carboxylate synthase: Y013_09175.
3) 2-Succinyl-5-enolpyruvyl-6-hydroxy-3-cyclohexene-1-carboxylate => (1R,6R)-6-Hydroxy-2-succinylcyclohexa-2,4-diene-1-carboxylate. Reaction R08166. No gene is listed for this step.
4) (1R,6R)-6-Hydroxy-2-succinylcyclohexa-2,4-diene-1-carboxylate => 2-Succinylbenzoate. 2-Succinylbenzoate + H2O <=> (1R,6R)-6-Hydroxy-2-succinylcyclohexa-2,4-diene-1-carboxylate (R04031, EC 4.2.1.113). Catalysed by o-succinylbenzoate synthase: Y013_09195.
5) 2-Succinylbenzoate => 2-Succinylbenzoyl-CoA. ATP + 2-Succinylbenzoate + CoA <=> AMP + Diphosphate + 2-Succinylbenzoyl-CoA (R04030, EC 6.2.1.26). Catalysed by o-succinylbenzoate---CoA ligase: Y013_09240.
6) 2-Succinylbenzoyl-CoA <=> 1,4-Dihydroxy-2-naphthoyl-CoA. 2-Succinylbenzoyl-CoA <=> 1,4-Dihydroxy-2-naphthoyl-CoA + H2O (R07263, EC 4.1.3.36). Catalysed by naphthoate synthase: Y013_09205.
7) 1,4-Dihydroxy-2-naphthoyl-CoA => 1,4-Dihydroxy-2-naphthoate. 1,4-Dihydroxy-2-naphthoyl-CoA + H2O <=> 1,4-Dihydroxy-2-naphthoate + CoA (R07262, EC 3.1.2.28). Catalysed by 1,4-dihydroxy-2-naphthoyl-CoA hydrolase: Y013_04410, Y013_11080, Y013_15200.
8) 1,4-Dihydroxy-2-naphthoate + all-trans-Polyprenyl diphosphate => Demethylmenaquinol. all-trans-Polyprenyl diphosphate + 1,4-Dihydroxy-2-naphthoate <=> Demethylmenaquinol + Diphosphate + CO2 (R10757, EC 2.5.1.74). Catalysed by 1,4-dihydroxy-2-naphthoate polyprenyltransferase: Y013_09245.
9) Demethylmenaquinol => Menaquinol. Demethylmenaquinol + S-Adenosyl-L-methionine <=> Menaquinol + S-Adenosyl-L-homocysteine (R09736, EC 2.1.1.163). Catalysed by demethylmenaquinone methyltransferase / 2-methoxy-6-polyprenyl-1,4-benzoquinol methylase: Y013_09160.

Further reactions
- 2-Methoxy-6-all-trans-polyprenyl-1,4-benzoquinol => 5-Methoxy-2-methyl-3-(all-trans-polyprenyl)benzene-1,4-diol. S-Adenosyl-L-methionine + 2-Methoxy-6-all-trans-polyprenyl-1,4-benzoquinol <=> S-Adenosyl-L-homocysteine + 5-Methoxy-2-methyl-3-(all-trans-polyprenyl)benzene-1,4-diol (R09737, EC 2.1.1.201). Catalysed by demethylmenaquinone methyltransferase / 2-methoxy-6-polyprenyl-1,4-benzoquinol methylase: Y013_09160.
- Phylloquinone => Phylloquinol. Phylloquinone + NADH + H+ <=> Phylloquinol + NAD+ (R03816, EC 1.6.5.2). Catalysed by NAD(P)H dehydrogenase (quinone): Y013_03950.
- Menaquinone => Menaquinol. Menaquinone + H+ + NADH <=> Menaquinol + NAD+ (R02964, EC 1.6.5.2). Catalysed by NAD(P)H dehydrogenase (quinone): Y013_03950.
- 3-(4-Hydroxyphenyl)pyruvate => Homogentisate. 3-(4-Hydroxyphenyl)pyruvate + Oxygen <=> Homogentisate + CO2 (R02521, EC 1.13.11.27). Catalysed by 4-hydroxyphenylpyruvate dioxygenase: Y013_13200.
- 2-Polyprenyl-6-methoxy-1,4-benzoquinone + S-Adenosyl-L-methionine <=> 2-Polyprenyl-3-methyl-6-methoxy-1,4-benzoquinone + S-Adenosyl-L-homocysteine (R08774). Catalysed by demethylmenaquinone methyltransferase / 2-methoxy-6-polyprenyl-1,4-benzoquinol methylase: Y013_09160.

Compounds on the reference map, across all species
L-Tyrosine; 4-Hydroxybenzoate; p-Coumaroyl-CoA; Chorismate; Geranyl diphosphate; Geranylgeranyl diphosphate; Ubiquinol; trans-Cinnamate; Homogentisate; 4-Coumarate; Menaquinone; Isochorismate; 3-(4-Hydroxyphenyl)pyruvate; Phylloquinone; alpha-Tocopherol; gamma-Tocopherol; 2-Succinylbenzoate; 4-Hydroxybenzoyl-CoA; 2-Succinylbenzoyl-CoA; Phylloquinol; 1,4-Dihydroxy-2-naphthoate; (R)-3-(4-Hydroxyphenyl)lactate; 4-(beta-D-Glucosyloxy)benzoate; all-trans-Nonaprenyl diphosphate; Phytyl diphosphate; 2-Polyprenylphenol; (1R,6R)-6-Hydroxy-2-succinylcyclohexa-2,4-diene-1-carboxylate; Menaquinol; all-trans-Polyprenyl diphosphate; 4-Hydroxy-3-polyprenylbenzoate; Vitamin K1 epoxide; Spirodilactone; Geranylhydroquinone; 2-Phytyl-1,4-naphthoquinone; delta-Tocopherol; beta-Tocopherol; alpha-Tocotrienol; beta-Tocotrienol; gamma-Tocotrienol; delta-Tocotrienol; 1,4-Dihydroxy-2-naphthoyl-CoA; 2-Methyl-6-phytylquinol; 2,3-Dimethyl-5-phytylquinol; 2-Succinyl-5-enolpyruvyl-6-hydroxy-3-cyclohexene-1-carboxylate; Plastoquinol-9; Futalosine; Dehypoxanthine futalosine; Cyclic dehypoxanthine futalosine; 1,4-Dihydroxy-6-naphthoate; Shikonin; 2-Polyprenyl-6-hydroxyphenol; 2-Polyprenyl-6-methoxyphenol; 3,4-Dihydroxy-5-polyprenylbenzoate; 3-Methoxy-4-hydroxy-5-polyprenylbenzoate; 2-Methyl-6-solanyl-1,4-benzoquinol; Geranyl-hydroxybenzoate; 3''-Hydroxy-geranylhydroquinone; Deoxyshikonin; Dihydroechinofuran; Dihydroshikonofuran; Demethylmenaquinol; 2-Methoxy-6-all-trans-polyprenyl-1,4-benzoquinol; 5-Methoxy-2-methyl-3-(all-trans-polyprenyl)benzene-1,4-diol; 2,3-Epoxymenaquinone; 6-Geranylgeranyl-2-methylbenzene-1,4-diol; 6-Geranylgeranyl-2,3-dimethylbenzene-1,4-diol; 3-[(1-Carboxyvinyl)oxy]benzoate; 6-Amino-6-deoxyfutalosine; Demethylphylloquinol; 3-Demethylubiquinol; 2-Carboxy-1,4-naphthoquinone

Related pathways
- Oxidative phosphorylation; Phenylalanine, tyrosine and tryptophan biosynthesis; Terpenoid backbone biosynthesis
